L-glutamate biosynthesis via GLT pathway in Trichophyton violaceum

Class: Amino-acid biosynthesis. Proteins placed by automatic annotation (unreviewed entries).

Sub-pathway: L-glutamate from 2-oxoglutarate and L-glutamine (NAD(+) route)
Step 1 of 1: glutamate synthase (NADH) (EC 1.4.1.14). Genes: A7D00_2079 (A0A178FNH2)
  2 L-glutamate + NAD(+) = L-glutamine + 2-oxoglutarate + NADH + H(+) [RHEA:13753]
